Hormone signaling - Cucumis sativus (cucumber)
KEGG pathway csv04081
Organism: Cucumis sativus (cucumber) (Eukaryotes > Plants > Eudicots > Cucumber family)
Genes are placed on KEGG's reference pathway by orthology. The organism may not use every step.
Class: Environmental Information Processing > Signaling molecules and interaction

[Genes]
- 101218729: guanine nucleotide-binding protein subunit beta-2 [K04536]
- 101209963: solute carrier family 40 member 2 isoform X2 [K14685]
- 101206307: heptahelical transmembrane protein 2 [K07297]
- 101221256: heptahelical transmembrane protein ADIPOR1 [K07297]
- 101222564: heptahelical transmembrane protein 4 [K07297]
